1-deoxy-D-xylulose 5-phosphate biosynthesis in Brassica rapa

Class: Metabolic intermediate biosynthesis. Proteins placed by automatic annotation (unreviewed entries).

Sub-pathway: 1-deoxy-D-xylulose 5-phosphate from D-glyceraldehyde 3-phosphate and pyruvate
Step 1 of 1: 1-deoxy-D-xylulose-5-phosphate synthase (EC 2.2.1.7). Genes: Bra001832 (M4CCA2), Bra008967 (M4CXM0), Bra033495 (M4EXF8), Q1PCC5, BRAPAZ1V2_A03P42600.2 (A0A3P6A4K9), BRAPAZ1V2_A10P27430.2 (A0A3P6D5X7)
  D-glyceraldehyde 3-phosphate + pyruvate + H(+) = 1-deoxy-D-xylulose 5-phosphate + CO2 [RHEA:12605]

Not placed at a step:
Other members. Genes: Bra012779 (M4D8G9), BRAPAZ1V2_A01P22240.2 (A0A3P5Z6W8), BRAPAZ1V2_A03P49550.2 (A0A3P6A0W6)
